Cell cycle organisation > DNA replication > elongation > DNA polymerase delta complex > component POLD1
Gossypium hirsutum, MapMan bin assignment (PLAZA 5.0)

Identifier: 13.2.3.2.1
Parent bin: Cell cycle organisation > DNA replication > elongation > DNA polymerase delta complex

Genes assigned to this bin (2):
- Gohir.A13G139100
- Gohir.D13G143900
